A KEGG organism pathway
Organism: Parasynechococcus marenigrum (Prokaryotes > Bacteria > Cyanobacteriota > Parasynechococcus)
Derived from the reference map by orthology, which does not show that the pathway is active here.

Interactions and regulation (reference wiring, genes placed by orthology)
  Key: -> activation, -| inhibition, => induced expression, =| repressed expression, --- binding, -+- dissociation, ..> indirect effect, -/- lost interaction, ... state change.
  Orthophosphate is linked to the complex of SYNW1272 [pstB] + pstA + pstC + SYNW1286 [pstS] group (SYNW1286 [pstS], SYNW2507 [pstS], SYNW1018 [pstS], SYNW1815 [pstS]) (relation type not given)
  Nitrate/Nitrite/Cyanate is linked to the complex of SYNW2485 [nrtC] + SYNW2486 [nrtB] + SYNW2487 [nrtA] (relation type not given)
  Orthophosphoric monoester is linked to the complex of SYNW1169 [phnC] + SYNW1168 [phnE] + SYNW1170 [phnD] (relation type not given)
  Capsular polysaccharide is linked to the complex of SYNW0639 [kpsM] + SYNW0620 [kpsT] + SYNW0640 [kpsE] (relation type not given)
  Fe3+ is linked to the complex of futC + futB + futA (relation type not given)
  L-Amino acid is linked to the complex of SYNW0843 [aapP] + SYNW0842 [aapM] + SYNW0841 [aapQ] + SYNW0840 [aapJ] (relation type not given)
  Lipopolysaccharide is linked to the complex of SYNW1112 [lptB] + SYNW1113 [lptG] (relation type not given)
  Maltose/Maltodextrin is linked to SYNW1285 [malK]/SYNW1929 [msmX] (relation type not given)
  Betaine/Choline/L-Proline is linked to the complex of SYNW1915 [proV] + SYNW1916 [proW] + SYNW1917 [proX] (relation type not given)
  Galactose oligosaccharide/Cyclomaltodextrin/Maltodextrin is linked to SYNW1285 [malK]/SYNW1929 [msmX] (relation type not given)
  Melibiose/Raffinose/Isomaltotriose is linked to SYNW1929 [msmX] (relation type not given)
  Mannitol/D-Sorbitol is linked to SYNW1285 [malK]/SYNW1929 [msmX] (relation type not given)
  Urea is linked to the complex of urtE + urtD + urtC + urtB + urtA2/urtA1 (relation type not given)
  Sucrose/Maltose/alpha,alpha-Trehalose is linked to SYNW1929 [msmX] (relation type not given)
  alpha,alpha-Trehalose/Maltose is linked to the complex of SYNW1285 [malK] + SYNW1284 [thuG] + SYNW1283 [thuF] + SYNW1282 [thuE] (relation type not given)
  Cellobiose is linked to SYNW1929 [msmX] (relation type not given)
  Chitobiose is linked to the complex of SYNW0731 [chiG] + lacF + SYNW0125 [chiE] (relation type not given)
  alpha-1,5-L-Arabinobiose/alpha-1,5-L-Arabinotriose/alpha-1,5-L-Arabinotetraose is linked to SYNW1929 [msmX] (relation type not given)
  Chitobiose is linked to SYNW1929 [msmX] (relation type not given)
  Phospholipid is linked to the complex of SYNW0211 [mlaF] + SYNW0582 [mlaE] + SYNW0212 [mlaD] (relation type not given)
  Manganese is linked to the complex of SYNW1340 [mntA] + SYNW1337 [mntB] + SYNW1341 [mntC] (relation type not given)
  D-Glucose/D-Mannose is linked to SYNW1929 [msmX] (relation type not given)
  Zinc cation is linked to the complex of SYNW2480 [znuC] + SYNW2479 [znuB] + SYNW2481 [znuA] (relation type not given)
  Biotin is linked to SYNW1080 [bioY] (relation type not given)
  Biotin is linked to the complex of SYNW0658 [ecfT] + SYNW2234 [ecfA1] + SYNW1080 [bioY] + SYNW1154 [ecfA2] (relation type not given)

Genes
  SYNW2487: putative cyanate ABC transporter [K15576]
  SYNW2486: putative cyanate ABC transporter [K15577]
  SYNW2485: putative cyanate ABC transporter [K15578; EC 7.3.2.4]
  futA (SYNW1797): putative iron ABC transporter, substrate binding protein [K02012]
  futB (SYNW1798): putative iron ABC transporter [K02011]
  futC (SYNW1544): ABC transporter, ATP binding component, possibly iron transporter [K02010; EC 7.2.2.7]
  SYNW1917: ABC transporter binding protein, glycine betaine/proline family [K02002]
  SYNW1916: ABC transporter, glycine betaine/proline family, membrane component [K02001]
  SYNW1915: ABC transporter superfamily for glycine betaine/proline, ATP binding [K02000; EC 7.6.2.9]
  SYNW1285: ABC transporter possibly for trehalose/maltose, ATP binding component [K10111; EC 7.5.2.-]
  SYNW1929: possible ABC transporter ATP-binding protein [K10112; EC 7.5.2.-]
  SYNW1282: ABC transporter, likely sugar solute binding protein [K10236]
  SYNW1283: ABC transporter for possibly for trehalose/maltose, membrane component [K10237]
  SYNW1284: ABC transporter, likely for trehalose/maltose, membrane component [K10238]
  SYNW0125: putative sugar-binding protein [K17244]
  lacF (SYNW1309): lactose transport system permease protein [K17245]
  SYNW0731: putative permease protein of sugar ABC transporter [K17246]
  SYNW0212: possible ABC transporter [K02067]
  SYNW0582: possible transporter, membrane component [K02066]
  SYNW0211: possible ABC transporter, ATP-binding component [K02065]
  SYNW1286: ABC transporter, substrate binding protein component, possibly phosphate [K02040]
  SYNW2507: ABC transporter, substrate binding protein, phosphate [K02040]
  SYNW1018: ABC transporter, substrate binding protein, phosphate [K02040]
  SYNW1815: ABC transporter, substrate binding protein, phosphate [K02040]
  pstC (SYNW1270): putative phosphate ABC transporter [K02037]
  pstA (SYNW1271): putative phosphate ABC transporter [K02038]
  SYNW1272: putative phosphate ABC transporter, ATP binding subunit [K02036; EC 7.3.2.1]
  SYNW1170: Putative phosphonate binding protein for ABC transporter [K02044]
  SYNW1168: putative phosphonate ABC transporter [K02042]
  SYNW1169: Putative phosphonate ABC transporter [K02041; EC 7.3.2.2]
  SYNW0840: ABC transporter, substrate binding protein for amino acids [K09969]
  SYNW0841: ABC transporter for amino acids, membrane component [K09970]
  SYNW0842: ABC transporter for amino acids, membrane component [K09971]
  SYNW0843: ABC transporter for amino acids, ATP binding component [K09972; EC 7.4.2.1]
  urtA2 (SYNW0374): putative urea binding protein [K11959]
  urtA1 (SYNW2442): putative urea ABC transporter, urea binding protein [K11959]
  urtB (SYNW2441): putative urea ABC transporter [K11960]
  urtC (SYNW2440): Putative membrane protein of ABC transport system [K11961]
  urtD (SYNW2439): Putative ATP-binding subunit of urea ABC transport system [K11962]
  urtE (SYNW2438): Putative ATP-binding subunit of urea ABC transport system [K11963]
  SYNW1341: ABC transporter, substrate binding protein, possibly Mn [K11601]
  SYNW1337: ABC transporter component, possibly Mn transport [K11602]
  SYNW1340: ABC transporter, ATP binding domain, possibly Mn transporter [K11603; EC 7.2.2.5]
  SYNW2481: putative zinc transport system substrate-binding protein [K09815]
  SYNW2479: ABC transporter component, possibly Zn transport. [K09816]
  SYNW2480: ABC transporter,ATP binding component, possibly zinc transport [K09817; EC 7.2.2.20]
  SYNW1080: conserved hypothetical protein [K03523]
  SYNW0658: possible cobalt transport protein [K16785]
  SYNW2234: possible ABC transporter, ATP-binding component [K16786; EC 7.-.-.-]
  SYNW1154: possible ABC transporter, ATP-binding component [K16787; EC 7.-.-.-]
  SYNW0640: possible ABC transporter involved in polysaccharide efflux [K10107]
  SYNW0639: possible ABC transporter involved in polysaccharide efflux [K09688]
  SYNW0620: possible ABC transporter involved in polysaccharide efflux [K09689; EC 7.6.2.12]
  SYNW1113: possible permease [K11720]
  SYNW1112: possible ABC transporter, ATP-binding component [K06861; EC 7.5.2.5]
  SYNW1023: ABC transporter, multidrug efflux family [K18889]
  SYNW1541: putative multidrug efflux ABC transporter [K18890]
  SYNW0411: putative multidrug efflux ABC transporter [K11004]
  SYNW0193: putative multidrug efflux ABC transporter [K11004]
  SYNW0959: putative multidrug efflux ABC transporter [K11004]
  SYNW0329: ABC transporter, ATP binding protein [K02471]

Name of this pathway: ABC transporters - Parasynechococcus marenigrum
KEGG pathway syw02010
Class: Environmental Information Processing > Membrane transport
